# Base excision repair - Tunturiibacter gelidiferens
KEGG pathway tgi03410
Organism: Tunturiibacter gelidiferens (Prokaryotes > Bacteria > Acidobacteriota > Tunturiibacter)
Derived from the reference map by orthology, which does not show that the pathway is active here.
Only part of this genome's gene assignments is listed here.
Class: Genetic Information Processing > Replication and repair

## Genes
ligA (RBB81_03385): DNA ligase (NAD+) [K01972; EC 6.5.1.2]
recJ (RBB81_15105): single-stranded-DNA-specific exonuclease [K07462; EC 3.1.-.-]
